Target: FNDC10
Organism: Homo sapiens
Evidence: text mining, prediction, high-throughput screens or automatic expansion of pathway diagrams; not curated as such by hand
Identifier: F2Z333
Protein name: Fibronectin type III domain-containing protein 10

Text-mined or predicted regulation:
1. Transcription factors without a cited paper, each regulates transcription of FNDC10: MBD2 [ReMap, DoRothEA confidence D]; THAP1 [JASPAR, ReMap, DoRothEA confidence C]

Intercellular roles and location: cell surface, plasma membrane transmembrane, transmembrane